(S)-3-hydroxy-3-methylglutaryl-CoA degradation in Phainopepla nitens

Class: Metabolic intermediate metabolism. Proteins placed by automatic annotation (unreviewed entries).

Sub-pathway: acetoacetate from (S)-3-hydroxy-3-methylglutaryl-CoA
Step 1 of 1: hydroxymethylglutaryl-CoA lyase (EC 4.1.3.4). Genes: Hmgcl (PHANIT_R00854, A0A7L1UER7), Hmgcll1 (PHANIT_R10302, A0A7L1UNB4)
  (3S)-3-hydroxy-3-methylglutaryl-CoA = acetoacetate + acetyl-CoA [RHEA:24404]
